Cytoskeleton organisation > microfilament network > actin-membrane compartment interaction > NET-type actin-membrane nexus protein families > actin-binding protein (NET4)
Daucus carota, MapMan bin assignment (PLAZA 5.0)

Identifier: 20.2.5.1.4
Parent bin: Cytoskeleton organisation > microfilament network > actin-membrane compartment interaction > NET-type actin-membrane nexus protein families

Genes assigned to this bin (1):
- DCAR_000506
